MapMan bin: DNA damage response > DNA damage sensing and signalling > DNA damage checkpoint activation > checkpoint activation factor (MEI1)
Species: Magnolia biondii
Database: MapMan bin assignment (PLAZA 5.0)
Identifier: 14.1.3.4
Parent bin: DNA damage response > DNA damage sensing and signalling > DNA damage checkpoint activation

Genes assigned to this bin (1):
- MBI06_g35213_MAGBIO
